A KEGG organism pathway
Organism: Acidovorax radicis (Prokaryotes > Bacteria > Betaproteobacteria > Acidovorax)
The steps and any description are KEGG's general ones. This genome's genes are matched to them by orthology.

## Reaction sequence 1
Step 1: Nitrate <=> Nitrite. Nitrite + Acceptor + H2O <=> Nitrate + Reduced acceptor (R00798, EC 1.7.99.-). Catalysed by nitrate reductase / nitrite oxidoreductase, alpha subunit: KI609_02300; nitrate reductase / nitrite oxidoreductase, beta subunit: narH (KI609_02305); assimilatory nitrate reductase catalytic subunit: KI609_16335; nitrate reductase gamma subunit: narI (KI609_02315).
Step 2: Nitrite => Nitric oxide. Nitric oxide + H2O + Ferricytochrome c <=> Nitrite + Ferrocytochrome c + H+ (R00783, EC 1.7.2.1). Catalysed by nitrite reductase (NO-forming) / hydroxylamine reductase: KI609_13865. Alternatively: Nitric oxide + H2O + Oxidized azurin <=> Nitrite + Reduced azurin + H+ (R00785, EC 1.7.2.1). Catalysed by nitrite reductase (NO-forming) / hydroxylamine reductase: KI609_13865.
Step 3: Nitric oxide => Nitrous oxide. 2 Nitric oxide + 2 Ferrocytochrome c + 2 H+ <=> Nitrous oxide + 2 Ferricytochrome c + H2O (R00294, EC 1.7.2.5). Catalysed by nitric oxide reductase subunit C: KI609_13920; nitric oxide reductase subunit B: KI609_00780, KI609_13925.
Step 4: Nitrous oxide => Nitrogen. Nitrogen + 2 Ferricytochrome c + H2O <=> Nitrous oxide + 2 Ferrocytochrome c + 2 H+ (R02804, EC 1.7.2.4). Catalysed by nitrous-oxide reductase: KI609_17490.

## Reaction sequence 2
Step 1: Nitrate <=> Nitrite. Reaction R00798 (KI609_02300, narH, KI609_16335, narI), as in step 1 of reaction sequence 1.
Step 2: Nitrite => Ammonia. Ammonia + 3 NAD+ + 2 H2O <=> Nitrite + 3 NADH + 3 H+ (R00787, EC 1.7.1.15, 1.7.1.4). Catalysed by nitrite reductase (NADH) large subunit: nirB (KI609_13985); nitrite reductase (NADH) small subunit: nirD (KI609_13980); nitrite reductase [NAD(P)H] small subunit: nirD (KI609_16330); nitrite reductase [NAD(P)H] large subunit: nirB (KI609_16320). Alternatively: Ammonia + 3 NADP+ + 2 H2O <=> Nitrite + 3 NADPH + 3 H+ (R00789, EC 1.7.1.4). Catalysed by nitrite reductase [NAD(P)H] small subunit: nirD; nitrite reductase [NAD(P)H] large subunit: nirB.

## Further reactions
  Nitrate => Nitrite. Nitrate + Hydroquinone <=> Nitrite + Quinone + H2O (R09497, EC 1.7.5.1). Catalysed by nitrate reductase / nitrite oxidoreductase, alpha subunit: KI609_02300; nitrate reductase / nitrite oxidoreductase, beta subunit: narH; nitrate reductase gamma subunit: narI.
  Carbamoyl phosphate => Carbamate. ATP + Carbamate <=> ADP + Carbamoyl phosphate (R01395, EC 2.7.2.2). Catalysed by carbamate kinase: arcC (KI609_09085).
  Ammonia => L-Glutamine. ATP + L-Glutamate + Ammonia <=> ADP + Orthophosphate + L-Glutamine (R00253, EC 6.3.1.2). Catalysed by glutamine synthetase: glnT (KI609_07255), glnA (KI609_08555).
  L-Glutamate <=> Ammonia. L-Glutamate + NAD+ + H2O <=> 2-Oxoglutarate + Ammonia + NADH + H+ (R00243, EC 1.4.1.3). Catalysed by glutamate dehydrogenase (NAD(P)+): KI609_01030.
  L-Glutamate <=> Ammonia. L-Glutamate + NADP+ + H2O <=> 2-Oxoglutarate + Ammonia + NADPH + H+ (R00248, EC 1.4.1.13, 1.4.1.3, 1.4.1.4). Catalysed by glutamate dehydrogenase (NAD(P)+): KI609_01030; glutamate dehydrogenase (NADP+): gdhA (KI609_07775); glutamate synthase (NADPH) large chain: KI609_18595; glutamate synthase (NADPH) small chain: KI609_18590.
  L-Glutamine => L-Glutamate. 2 L-Glutamate + NADP+ <=> L-Glutamine + 2-Oxoglutarate + NADPH + H+ (R00114, EC 1.4.1.13). Catalysed by glutamate synthase (NADPH) large chain: KI609_18595; glutamate synthase (NADPH) small chain: KI609_18590.
  CO2 => HCO3-. HCO3- + H+ <=> CO2 + H2O (R10092, EC 4.2.1.1). Catalysed by carbonic anhydrase: KI609_02325, can (KI609_19805); carbonic anhydrase: KI609_07900.
  Hydroxylamine => Ammonia. Ammonia + NAD+ + H2O <=> Hydroxylamine + NADH + H+ (R00143, EC 1.7.99.1). Catalysed by nitrite reductase (NO-forming) / hydroxylamine reductase: KI609_13865.
  2-Nitropropane => Nitrite. Ethylnitronate + Oxygen + Reduced FMN <=> Acetaldehyde + Nitrite + FMN + H2O (R00025, EC 1.13.12.16). Catalysed by nitronate monooxygenase: KI609_01455, KI609_16135.

## Other genes on the map
  KI609_02290: NarK/NasA family nitrate transporter [K02575]
  KI609_02295: NarK family nitrate/nitrite MFS transporter [K02575]
  KI609_16265: ABC transporter substrate-binding protein [K15576]
  ntrB (KI609_16270): nitrate ABC transporter permease [K15577]
  KI609_16275: ABC transporter ATP-binding protein [K15578; EC 7.3.2.4]

This pathway is Nitrogen metabolism - Acidovorax radicis.
KEGG pathway arad00910
Class: Metabolism > Energy metabolism

## Modules complete in this genome
  Denitrification, nitrate => nitrogen (M00529)
  Assimilatory nitrate reduction, nitrate => ammonia (M00531)
  Dissimilatory nitrate reduction, nitrate => ammonia (M00530)
